Pathway: Chlorocyclohexane and chlorobenzene degradation - Pseudomonas moorei
KEGG pathway pmor00361
Organism: Pseudomonas moorei (Prokaryotes > Bacteria > other Gammaproteobacteria > Pseudomonas)
Derived from the reference map by orthology, which does not show that the pathway is active here.
Class: Metabolism > Xenobiotics biodegradation and metabolism

## Benzene degradation, benzene => catechol (module M00548, complete in this genome)
Step 1: Benzene => Phenol. Benzene + Oxygen + NADH + H+ <=> Phenol + NAD+ + H2O (R10042, EC 1.14.13.244). Catalysed by phenol/toluene 2-monooxygenase (NADH) P3/A3: PMm318_A35580; phenol/toluene 2-monooxygenase (NADH) P1/A1: PMm318_A35560; phenol/toluene 2-monooxygenase (NADH) P2/A2: PMm318_A35570; phenol/toluene 2-monooxygenase (NADH) P4/A4: PMm318_A35590; phenol/toluene 2-monooxygenase (NADH) P5/A5: PMm318_A35600; phenol/toluene 2-monooxygenase (NADH) P0/A0: PMm318_A35550.
Step 2: Phenol => Catechol. Phenol + Oxygen + NADH + H+ <=> Catechol + NAD+ + H2O (R10043, EC 1.14.13.244). Catalysed by phenol/toluene 2-monooxygenase (NADH) P3/A3: PMm318_A35580; phenol/toluene 2-monooxygenase (NADH) P1/A1: PMm318_A35560; phenol/toluene 2-monooxygenase (NADH) P2/A2: PMm318_A35570; phenol/toluene 2-monooxygenase (NADH) P4/A4: PMm318_A35590; phenol/toluene 2-monooxygenase (NADH) P5/A5: PMm318_A35600; phenol/toluene 2-monooxygenase (NADH) P0/A0: PMm318_A35550.

## Further reactions
- 2-Chloromaleylacetate => 2-Maleylacetate. 2-Chloromaleylacetate + NADH <=> 2-Maleylacetate + NAD+ + Cl- (R05355, EC 1.3.1.32). Catalysed by maleylacetate reductase: PMm318_A50770.
- Benzene-1,2,4-triol => 2-Maleylacetate. Benzene-1,2,4-triol + Oxygen <=> 2-Maleylacetate (R03891, EC 1.13.11.37). Catalysed by hydroxyquinol 1,2-dioxygenase: PMm318_A50760.
- 2,5-Dichloro-4-oxohex-2-enedioate => 2-Chloro-3-oxoadipate. 2,5-Dichloro-4-oxohex-2-enedioate + 2 NADH + 2 H+ <=> 2-Chloro-3-oxoadipate + Hydrochloric acid + 2 NAD+ (R06848, EC 1.3.1.32). Catalysed by maleylacetate reductase: PMm318_A50770.
- 4-Chlorocatechol => 3-Chloro-cis,cis-muconate. 4-Chlorocatechol + Oxygen <=> 3-Chloro-cis,cis-muconate (R04258, EC 1.13.11.1). Catalysed by catechol 1,2-dioxygenase: catA (PMm318_A33210).
- 3-Chloro-cis,cis-muconate => Protoanemonin. 3-Chloro-cis,cis-muconate <=> Protoanemonin + Hydrochloric acid + CO2 (R05390, EC 5.5.1.1). Catalysed by muconate cycloisomerase: PMm318_A33190.
- Tetrachlorocatechol => Tetrachloro-cis,cis-muconate. Tetrachlorocatechol + Oxygen <=> Tetrachloro-cis,cis-muconate (R09134, EC 1.13.11.1). Catalysed by catechol 1,2-dioxygenase: catA.
- 2,3,5-Trichloromaleylacetate => 2,4-Dichloro-3-oxoadipate. 2,3,5-Trichloromaleylacetate + 2 NADH + 2 H+ <=> 2,4-Dichloro-3-oxoadipate + 2 NAD+ + Hydrochloric acid (R09137, EC 1.3.1.32). Catalysed by maleylacetate reductase: PMm318_A50770.
- 2,3,5-Trichloromaleylacetate => 2,4-Dichloro-3-oxoadipate. 2,3,5-Trichloromaleylacetate + 2 NADPH + 2 H+ <=> 2,4-Dichloro-3-oxoadipate + 2 NADP+ + Hydrochloric acid (R09138, EC 1.3.1.32). Catalysed by maleylacetate reductase: PMm318_A50770.

## Modules complete in this genome
- Benzene degradation, benzene => catechol (M00548)
